A KEGG organism pathway
Organism: Trabulsiella odontotermitis (Prokaryotes > Bacteria > Enterobacteria > Trabulsiella)
The steps and any description are KEGG's general ones. This genome's genes are matched to them by orthology.

Reaction sequence 1
Step 1: Acetyl-CoA + Oxaloacetate <=> Citrate. Citrate + CoA <=> Acetyl-CoA + H2O + Oxaloacetate (R00351, EC 2.3.3.1). Catalysed by citrate synthase: QMG90_14815.
Step 2: Citrate <=> Isocitrate. Citrate <=> cis-Aconitate + H2O (R01325, EC 4.2.1.3). Catalysed by aconitate hydratase: acnA (QMG90_10450); aconitate hydratase 2 / 2-methylisocitrate dehydratase: acnB (QMG90_17615). Then: Isocitrate <=> cis-Aconitate + H2O (R01900, EC 4.2.1.3). Catalysed by aconitate hydratase: acnA; aconitate hydratase 2 / 2-methylisocitrate dehydratase: acnB. Alternatively: Citrate <=> Isocitrate (R01324, EC 4.2.1.3). Catalysed by aconitate hydratase: acnA; aconitate hydratase 2 / 2-methylisocitrate dehydratase: acnB.
Step 3: Isocitrate => 2-Oxoglutarate. Isocitrate + NADP+ <=> Oxalosuccinate + NADPH + H+ (R01899, EC 1.1.1.42). Catalysed by isocitrate dehydrogenase: icd (QMG90_09890). Then: Oxalosuccinate <=> 2-Oxoglutarate + CO2 (R00268, EC 1.1.1.42). Catalysed by isocitrate dehydrogenase: icd. Alternatively: Isocitrate + NADP+ <=> 2-Oxoglutarate + CO2 + NADPH + H+ (R00267, EC 1.1.1.42). Catalysed by isocitrate dehydrogenase: icd.
Step 4: 2-Oxoglutarate + Enzyme N6-(lipoyl)lysine => [Dihydrolipoyllysine-residue succinyltransferase] S-succinyldihydrolipoyllysine. 2-Oxoglutarate + Thiamin diphosphate <=> 3-Carboxy-1-hydroxypropyl-ThPP + CO2 (R00621, EC 1.2.4.2). Catalysed by 2-oxoglutarate dehydrogenase E1 component: sucA (QMG90_14790). Then: 3-Carboxy-1-hydroxypropyl-ThPP + Enzyme N6-(lipoyl)lysine <=> [Dihydrolipoyllysine-residue succinyltransferase] S-succinyldihydrolipoyllysine + Thiamin diphosphate (R03316, EC 1.2.4.2). Catalysed by 2-oxoglutarate dehydrogenase E1 component: sucA. Alternatively: 2-Oxoglutarate + Enzyme N6-(lipoyl)lysine <=> [Dihydrolipoyllysine-residue succinyltransferase] S-succinyldihydrolipoyllysine + CO2 (R01700, EC 1.2.4.2). Catalysed by 2-oxoglutarate dehydrogenase E1 component: sucA.
Step 5: [Dihydrolipoyllysine-residue succinyltransferase] S-succinyldihydrolipoyllysine <=> Succinyl-CoA + Enzyme N6-(dihydrolipoyl)lysine. Succinyl-CoA + Enzyme N6-(dihydrolipoyl)lysine <=> CoA + [Dihydrolipoyllysine-residue succinyltransferase] S-succinyldihydrolipoyllysine (R02570, EC 2.3.1.61). Catalysed by 2-oxoglutarate dehydrogenase E2 component (dihydrolipoamide succinyltransferase): odhB (QMG90_14785).
Step 6: Enzyme N6-(dihydrolipoyl)lysine <=> Enzyme N6-(lipoyl)lysine. Enzyme N6-(dihydrolipoyl)lysine + NAD+ <=> Enzyme N6-(lipoyl)lysine + NADH + H+ (R07618, EC 1.8.1.4). Catalysed by dihydrolipoyl dehydrogenase: lpdA (QMG90_17625).
Step 7: Succinyl-CoA <=> Succinate. ATP + Succinate + CoA <=> ADP + Orthophosphate + Succinyl-CoA (R00405, EC 6.2.1.5). Catalysed by succinyl-CoA synthetase alpha subunit: sucD (QMG90_14775); succinyl-CoA synthetase beta subunit: sucC (QMG90_14780).
Step 8: Succinate <=> Fumarate. Quinone + Succinate <=> Hydroquinone + Fumarate (R02164, EC 1.3.5.1). Catalysed by succinate dehydrogenase flavoprotein subunit: sdhA (QMG90_14800); succinate dehydrogenase iron-sulfur subunit: sdhB (QMG90_14795); succinate dehydrogenase cytochrome b subunit: sdhC (QMG90_14810); succinate dehydrogenase membrane anchor subunit: sdhD (QMG90_14805); succinate dehydrogenase flavoprotein subunit: frdA (QMG90_20070); succinate dehydrogenase iron-sulfur subunit: QMG90_20075; succinate dehydrogenase subunit C: frdC (QMG90_20080); succinate dehydrogenase subunit D: frdD (QMG90_20085).
Step 9: Fumarate <=> (S)-Malate. (S)-Malate <=> Fumarate + H2O (R01082, EC 4.2.1.2). Catalysed by fumarate hydratase, class I: fumA (QMG90_08995), fumA (QMG90_11575); fumarate hydratase subunit alpha: QMG90_13545; fumarate hydratase subunit beta: QMG90_13550; fumarate hydratase, class II: fumC (QMG90_11570).
Step 10: (S)-Malate => Oxaloacetate. (S)-Malate + NAD+ <=> Oxaloacetate + NADH + H+ (R00342, EC 1.1.1.37). Catalysed by malate dehydrogenase: mdh (QMG90_02165). Alternatively: (S)-Malate + Quinone <=> Oxaloacetate + Hydroquinone (R00361, EC 1.1.5.4). Catalysed by malate dehydrogenase (quinone): mqo (QMG90_07830), mqo (QMG90_11150).

Reaction sequence 2
Step 1: Pyruvate + Thiamin diphosphate => 2-(alpha-Hydroxyethyl)thiamine diphosphate. Pyruvate + Thiamin diphosphate <=> 2-(alpha-Hydroxyethyl)thiamine diphosphate + CO2 (R00014, EC 1.2.4.1). Catalysed by pyruvate dehydrogenase E1 component: aceE (QMG90_17635).
Step 2: 2-(alpha-Hydroxyethyl)thiamine diphosphate + Enzyme N6-(lipoyl)lysine <=> [Dihydrolipoyllysine-residue acetyltransferase] S-acetyldihydrolipoyllysine + Thiamin diphosphate (R03270, EC 1.2.4.1). Catalysed by pyruvate dehydrogenase E1 component: aceE.
Step 3: [Dihydrolipoyllysine-residue acetyltransferase] S-acetyldihydrolipoyllysine <=> Acetyl-CoA + Enzyme N6-(dihydrolipoyl)lysine. Acetyl-CoA + Enzyme N6-(dihydrolipoyl)lysine <=> CoA + [Dihydrolipoyllysine-residue acetyltransferase] S-acetyldihydrolipoyllysine (R02569, EC 2.3.1.12). Catalysed by pyruvate dehydrogenase E2 component (dihydrolipoyllysine-residue acetyltransferase): aceF (QMG90_17630).
  Alternative to steps 1-3: Pyruvate => Acetyl-CoA. Pyruvate + CoA + NAD+ <=> Acetyl-CoA + CO2 + NADH + H+ (R00209, EC 1.2.1.104). Catalysed by pyruvate dehydrogenase E1 component: aceE; dihydrolipoyl dehydrogenase: lpdA; pyruvate dehydrogenase E2 component (dihydrolipoyllysine-residue acetyltransferase): aceF. Alternatively: 2 Reduced ferredoxin + Acetyl-CoA + CO2 + 2 H+ <=> 2 Oxidized ferredoxin + Pyruvate + CoA (R01196, EC 1.2.7.1). Catalysed by pyruvate-ferredoxin/flavodoxin oxidoreductase: nifJ (QMG90_10660). Alternatively: Pyruvate + CoA + Oxidized flavodoxin <=> Acetyl-CoA + CO2 + Reduced flavodoxin (R10866, EC 1.2.8.1). Catalysed by pyruvate-ferredoxin/flavodoxin oxidoreductase: nifJ.
Step 4: Enzyme N6-(dihydrolipoyl)lysine <=> Enzyme N6-(lipoyl)lysine. Reaction R07618 (lpdA), as in step 6 of reaction sequence 1.

Further reactions
  Oxaloacetate => Phosphoenolpyruvate. ATP + Oxaloacetate <=> ADP + Phosphoenolpyruvate + CO2 (R00341, EC 4.1.1.49). Catalysed by phosphoenolpyruvate carboxykinase (ATP): pckA (QMG90_01310).

Compounds on the reference map, across all species
Pyruvate; Acetyl-CoA; 2-Oxoglutarate; Oxaloacetate; Succinate; Thiamin diphosphate; Phosphoenolpyruvate; Succinyl-CoA; Fumarate; (S)-Malate; Citrate; Isocitrate; cis-Aconitate; 2-(alpha-Hydroxyethyl)thiamine diphosphate; Oxalosuccinate; 3-Carboxy-1-hydroxypropyl-ThPP; Enzyme N6-(lipoyl)lysine; Enzyme N6-(dihydrolipoyl)lysine; [Dihydrolipoyllysine-residue succinyltransferase] S-succinyldihydrolipoyllysine; [Dihydrolipoyllysine-residue acetyltransferase] S-acetyldihydrolipoyllysine

This pathway is Citrate cycle (TCA cycle) - Trabulsiella odontotermitis.
KEGG pathway toe00020
Class: Metabolism > Carbohydrate metabolism

The citrate cycle (TCA cycle, Krebs cycle) is an important aerobic pathway for the final steps of the oxidation of carbohydrates and fatty acids. The cycle starts with acetyl-CoA, the activated form of acetate, derived from glycolysis and pyruvate oxidation for carbohydrates and from beta oxidation of fatty acids. The two-carbon acetyl group in acetyl-CoA is transferred to the four-carbon compound of oxaloacetate to form the six-carbon compound of citrate. In a series of reactions two carbons in citrate are oxidized to CO2 and the reaction pathway supplies NADH for use in the oxidative phosphorylation and other metabolic processes. The pathway also supplies important precursor metabolites including 2-oxoglutarate. At the end of the cycle the remaining four-carbon part is transformed back to oxaloacetate. According to the genome sequence data, many organisms seem to lack genes for the full cycle, but contain genes for specific segments.

Modules complete in this genome
  Citrate cycle, first carbon oxidation, oxaloacetate => 2-oxoglutarate (M00010)
  Citrate cycle, second carbon oxidation, 2-oxoglutarate => oxaloacetate (M00011)
  Gluconeogenesis, oxaloacetate => fructose-6P (M00003)
  Citrate cycle (TCA cycle, Krebs cycle) (M00009)
  Pyruvate oxidation, pyruvate => acetyl-CoA (M00307)

Related pathways
  Glycolysis / Gluconeogenesis; Ascorbate and aldarate metabolism; Fatty acid biosynthesis; Fatty acid degradation; Oxidative phosphorylation; Arginine biosynthesis; Alanine, aspartate and glutamate metabolism; Valine, leucine and isoleucine degradation; Tyrosine metabolism; D-Amino acid metabolism; Glyoxylate and dicarboxylate metabolism
